GAPFILLING (hanpo-GEM): Reactions with no subsystem (part 11 of 16)
Organism: Ogataea polymorpha
2194 reactions and 362 genes.

1409. TAG (1-16:0, 2-18:1, 3-18:0) transport, ER membrane-lipid particle (r_3703)
   triglyceride (1-16:0, 2-18:1, 3-18:0) [endoplasmic reticulum membrane] <=> triglyceride (1-16:0, 2-18:1, 3-18:0) [lipid particle]
   Note: Modeling reaction required for intercellular transport, gene unknown

1410. TAG (1-16:0, 2-18:1, 3-18:1) transport, ER membrane-lipid particle (r_3704)
   triglyceride (1-16:0, 2-18:1, 3-18:1) [endoplasmic reticulum membrane] <=> triglyceride (1-16:0, 2-18:1, 3-18:1) [lipid particle]
   Note: Modeling reaction required for intercellular transport, gene unknown

1411. TAG (1-16:1, 2-18:1, 3-16:0) transport, ER membrane-lipid particle (r_3705)
   triglyceride (1-16:1, 2-18:1, 3-16:0) [endoplasmic reticulum membrane] <=> triglyceride (1-16:1, 2-18:1, 3-16:0) [lipid particle]
   Note: Modeling reaction required for intercellular transport, gene unknown

1412. TAG (1-16:1, 2-18:1, 3-16:1) transport, ER membrane-lipid particle (r_3706)
   triglyceride (1-16:1, 2-18:1, 3-16:1) [endoplasmic reticulum membrane] <=> triglyceride (1-16:1, 2-18:1, 3-16:1) [lipid particle]
   Note: Modeling reaction required for intercellular transport, gene unknown

1413. TAG (1-16:1, 2-18:1, 3-18:0) transport, ER membrane-lipid particle (r_3707)
   triglyceride (1-16:1, 2-18:1, 3-18:0) [endoplasmic reticulum membrane] <=> triglyceride (1-16:1, 2-18:1, 3-18:0) [lipid particle]
   Note: Modeling reaction required for intercellular transport, gene unknown

1414. TAG (1-16:1, 2-18:1, 3-18:1) transport, ER membrane-lipid particle (r_3708)
   triglyceride (1-16:1, 2-18:1, 3-18:1) [endoplasmic reticulum membrane] <=> triglyceride (1-16:1, 2-18:1, 3-18:1) [lipid particle]
   Note: Modeling reaction required for intercellular transport, gene unknown

1415. TAG (1-18:0, 2-18:1, 3-16:0) transport, ER membrane-lipid particle (r_3709)
   triglyceride (1-18:0, 2-18:1, 3-16:0) [endoplasmic reticulum membrane] <=> triglyceride (1-18:0, 2-18:1, 3-16:0) [lipid particle]
   Note: Modeling reaction required for intercellular transport, gene unknown

1416. TAG (1-18:0, 2-18:1, 3-16:1) transport, ER membrane-lipid particle (r_3710)
   triglyceride (1-18:0, 2-18:1, 3-16:1) [endoplasmic reticulum membrane] <=> triglyceride (1-18:0, 2-18:1, 3-16:1) [lipid particle]
   Note: Modeling reaction required for intercellular transport, gene unknown

1417. TAG (1-18:0, 2-18:1, 3-18:0) transport, ER membrane-lipid particle (r_3711)
   triglyceride (1-18:0, 2-18:1, 3-18:0) [endoplasmic reticulum membrane] <=> triglyceride (1-18:0, 2-18:1, 3-18:0) [lipid particle]
   Note: Modeling reaction required for intercellular transport, gene unknown

1418. TAG (1-18:0, 2-18:1, 3-18:1) transport, ER membrane-lipid particle (r_3712)
   triglyceride (1-18:0, 2-18:1, 3-18:1) [endoplasmic reticulum membrane] <=> triglyceride (1-18:0, 2-18:1, 3-18:1) [lipid particle]
   Note: Modeling reaction required for intercellular transport, gene unknown

1419. TAG (1-18:1, 2-18:1, 3-16:0) transport, ER membrane-lipid particle (r_3713)
   triglyceride (1-18:1, 2-18:1, 3-16:0) [endoplasmic reticulum membrane] <=> triglyceride (1-18:1, 2-18:1, 3-16:0) [lipid particle]
   Note: Modeling reaction required for intercellular transport, gene unknown

1420. TAG (1-18:1, 2-18:1, 3-16:1) transport, ER membrane-lipid particle (r_3714)
   triglyceride (1-18:1, 2-18:1, 3-16:1) [endoplasmic reticulum membrane] <=> triglyceride (1-18:1, 2-18:1, 3-16:1) [lipid particle]
   Note: Modeling reaction required for intercellular transport, gene unknown

1421. TAG (1-18:1, 2-18:1, 3-18:0) transport, ER membrane-lipid particle (r_3715)
   triglyceride (1-18:1, 2-18:1, 3-18:0) [endoplasmic reticulum membrane] <=> triglyceride (1-18:1, 2-18:1, 3-18:0) [lipid particle]
   Note: Modeling reaction required for intercellular transport, gene unknown

1422. TAG (1-18:1, 2-18:1, 3-18:1) transport, ER membrane-lipid particle (r_3716)
   triglyceride (1-18:1, 2-18:1, 3-18:1) [endoplasmic reticulum membrane] <=> triglyceride (1-18:1, 2-18:1, 3-18:1) [lipid particle]
   Note: Modeling reaction required for intercellular transport, gene unknown

1423. ergosteryl palmitoleate transport, ER membrane-lipid particle (r_3721)
   ergosteryl palmitoleate [endoplasmic reticulum membrane] <=> ergosteryl palmitoleate [lipid particle]
   Note: Modeling reaction required for intercellular transport, gene unknown

1424. ergosteryl oleate transport, ER membrane-lipid particle (r_3722)
   ergosteryl oleate [endoplasmic reticulum membrane] <=> ergosteryl oleate [lipid particle]
   Note: Modeling reaction required for intercellular transport, gene unknown

1425. episteryl palmitoleate transport, ER membrane-lipid particle (r_3723)
   episteryl palmitoleate [endoplasmic reticulum membrane] <=> episteryl palmitoleate [lipid particle]
   Note: Modeling reaction required for intercellular transport, gene unknown

1426. episteryl ester hydrolase (16:1), lipid particle (r_3254), EC 3.1.1.13
   H2O + episteryl palmitoleate => H+ + palmitoleate + episterol  (lipid particle)
   Genes: Hanpo2_47173
   Note: Included by getModelFromHomology

1427. episteryl oleate transport, ER membrane-lipid particle (r_3724)
   episteryl oleate [endoplasmic reticulum membrane] <=> episteryl oleate [lipid particle]
   Note: Modeling reaction required for intercellular transport, gene unknown

1428. episteryl ester hydrolase (18:1), lipid particle (r_3255), EC 3.1.1.13
   H2O + episteryl oleate => H+ + oleate + episterol  (lipid particle)
   Genes: Hanpo2_47173
   Note: Included by getModelFromHomology

1429. fecosteryl palmitoleate transport, ER membrane-lipid particle (r_3725)
   fecosteryl palmitoleate [endoplasmic reticulum membrane] <=> fecosteryl palmitoleate [lipid particle]
   Note: Modeling reaction required for intercellular transport, gene unknown

1430. fecosteryl ester hydrolase (16:1), lipid particle (r_3256), EC 3.1.1.13
   H2O + fecosteryl palmitoleate => fecosterol + H+ + palmitoleate  (lipid particle)
   Genes: Hanpo2_47173
   Note: Included by getModelFromHomology

1431. fecosteryl oleate transport, ER membrane-lipid particle (r_3726)
   fecosteryl oleate [endoplasmic reticulum membrane] <=> fecosteryl oleate [lipid particle]
   Note: Modeling reaction required for intercellular transport, gene unknown

1432. fecosteryl ester hydrolase (18:1), lipid particle (r_3257), EC 3.1.1.13
   H2O + fecosteryl oleate => fecosterol + H+ + oleate  (lipid particle)
   Genes: Hanpo2_47173
   Note: Included by getModelFromHomology

1433. lanosteryl palmitoleate transport, ER membrane-lipid particle (r_3727)
   lanosteryl palmitoleate [endoplasmic reticulum membrane] <=> lanosteryl palmitoleate [lipid particle]
   Note: Modeling reaction required for intercellular transport, gene unknown

1434. lanosteryl ester hydrolase (16:1), lipid particle (r_3258), EC 3.1.1.13
   H2O + lanosteryl palmitoleate => H+ + palmitoleate + lanosterol  (lipid particle)
   Genes: Hanpo2_47173
   Note: Included by getModelFromHomology

1435. lanosteryl oleate transport, ER membrane-lipid particle (r_3728)
   lanosteryl oleate [endoplasmic reticulum membrane] <=> lanosteryl oleate [lipid particle]
   Note: Modeling reaction required for intercellular transport, gene unknown

1436. lanosteryl ester hydrolase (18:1), lipid particle (r_3259), EC 3.1.1.13
   H2O + lanosteryl oleate => H+ + oleate + lanosterol  (lipid particle)
   Genes: Hanpo2_47173
   Note: Included by getModelFromHomology

1437. zymosteryl palmitoleate transport, ER membrane-lipid particle (r_3729)
   zymosteryl palmitoleate [endoplasmic reticulum membrane] <=> zymosteryl palmitoleate [lipid particle]
   Note: Modeling reaction required for intercellular transport, gene unknown

1438. zymosteryl ester hydrolase (16:1), lipid particle (r_3260), EC 3.1.1.13
   H2O + zymosteryl palmitoleate => H+ + zymosterol + palmitoleate  (lipid particle)
   Genes: Hanpo2_47173
   Note: Included by getModelFromHomology

1439. zymosteryl oleate transport, ER membrane-lipid particle (r_3730)
   zymosteryl oleate [endoplasmic reticulum membrane] <=> zymosteryl oleate [lipid particle]
   Note: Modeling reaction required for intercellular transport, gene unknown

1440. zymosteryl ester hydrolase (18:1), lipid particle (r_3261), EC 3.1.1.13
   H2O + zymosteryl oleate => H+ + zymosterol + oleate  (lipid particle)
   Genes: Hanpo2_47173
   Note: Included by getModelFromHomology

1441. phosphatidylcholine (1-16:0, 2-16:1) transport, ER membrane-lipid particle (r_3731)
   phosphatidylcholine (1-16:0, 2-16:1) [endoplasmic reticulum membrane] <=> phosphatidylcholine (1-16:0, 2-16:1) [lipid particle]
   Note: Modeling reaction required for intercellular transport, gene unknown

1442. phosphatidylcholine (1-16:1, 2-16:1) transport, ER membrane-lipid particle (r_3732)
   phosphatidylcholine (1-16:1, 2-16:1) [endoplasmic reticulum membrane] <=> phosphatidylcholine (1-16:1, 2-16:1) [lipid particle]
   Note: Modeling reaction required for intercellular transport, gene unknown

1443. phosphatidylcholine (1-18:0, 2-16:1) transport, ER membrane-lipid particle (r_3733)
   phosphatidylcholine (1-18:0, 2-16:1) [endoplasmic reticulum membrane] <=> phosphatidylcholine (1-18:0, 2-16:1) [lipid particle]
   Note: Modeling reaction required for intercellular transport, gene unknown

1444. phosphatidylcholine (1-18:1, 2-16:1) transport, ER membrane-lipid particle (r_3734)
   phosphatidylcholine (1-18:1, 2-16:1) [endoplasmic reticulum membrane] <=> phosphatidylcholine (1-18:1, 2-16:1) [lipid particle]
   Note: Modeling reaction required for intercellular transport, gene unknown

1445. phosphatidylcholine (1-16:0, 2-18:1) transport, ER membrane-lipid particle (r_3735)
   phosphatidylcholine (1-16:0, 2-18:1) [endoplasmic reticulum membrane] <=> phosphatidylcholine (1-16:0, 2-18:1) [lipid particle]
   Note: Modeling reaction required for intercellular transport, gene unknown

1446. phosphatidylcholine (1-16:1, 2-18:1) transport, ER membrane-lipid particle (r_3736)
   phosphatidylcholine (1-16:1, 2-18:1) [endoplasmic reticulum membrane] <=> phosphatidylcholine (1-16:1, 2-18:1) [lipid particle]
   Note: Modeling reaction required for intercellular transport, gene unknown

1447. phosphatidylcholine (1-18:0, 2-18:1) transport, ER membrane-lipid particle (r_3737)
   phosphatidylcholine (1-18:0, 2-18:1) [endoplasmic reticulum membrane] <=> phosphatidylcholine (1-18:0, 2-18:1) [lipid particle]
   Note: Modeling reaction required for intercellular transport, gene unknown

1448. phosphatidylcholine (1-18:1, 2-18:1) transport, ER membrane-lipid particle (r_3738)
   phosphatidylcholine (1-18:1, 2-18:1) [endoplasmic reticulum membrane] <=> phosphatidylcholine (1-18:1, 2-18:1) [lipid particle]
   Note: Modeling reaction required for intercellular transport, gene unknown

1449. 1-acylglycerophosphocholine (16:1) transport, ER membrane-lipid particle (r_3748)
   1-acylglycerophosphocholine (16:1) [endoplasmic reticulum membrane] <=> 1-acylglycerophosphocholine (16:1) [lipid particle]
   Note: Modeling reaction required for intercellular transport, gene unknown

1450. 1-acylglycerophosphoethanolamine (16:1) transport, ER membrane-lipid particle (r_3752)
   1-acylglycerophosphoethanolamine (16:1) [endoplasmic reticulum membrane] <=> 1-acylglycerophosphoethanolamine (16:1) [lipid particle]
   Note: Modeling reaction required for intercellular transport, gene unknown

1451. phosphatidate (1-16:0, 2-18:1) transport, lipid particle-ER membrane (r_3755)
   phosphatidate (1-16:0, 2-18:1) [lipid particle] <=> phosphatidate (1-16:0, 2-18:1) [endoplasmic reticulum membrane]
   Note: Modeling reaction required for intercellular transport, gene unknown

1452. phosphatidate (1-16:0, 2-18:1) transport, ER membrane-mitochondrial membrane (r_3763)
   phosphatidate (1-16:0, 2-18:1) [endoplasmic reticulum membrane] <=> phosphatidate (1-16:0, 2-18:1) [mitochondrial membrane]
   Note: Modeling reaction required for intercellular transport, gene unknown

1453. phosphatidate (1-16:0, 2-18:1) transport, ER membrane-Golgi membrane (r_3801)
   phosphatidate (1-16:0, 2-18:1) [endoplasmic reticulum membrane] <=> phosphatidate (1-16:0, 2-18:1) [Golgi membrane]
   Note: Modeling reaction required for intercellular transport, gene unknown

1454. phosphatidate (1-16:0, 2-18:1) transport, ER membrane-vacuolar membrane (r_3833)
   phosphatidate (1-16:0, 2-18:1) [endoplasmic reticulum membrane] <=> phosphatidate (1-16:0, 2-18:1) [vacuolar membrane]
   Note: Modeling reaction required for intercellular transport, gene unknown

1455. phosphatidate (1-16:0, 2-18:1) transport, cell envelope-ER membrane (r_3907)
   phosphatidate (1-16:0, 2-18:1) [cell envelope] <=> phosphatidate (1-16:0, 2-18:1) [endoplasmic reticulum membrane]
   Note: Modeling reaction required for intercellular transport, gene unknown

1456. phosphatidate (1-16:1, 2-18:1) transport, lipid particle-ER membrane (r_3756)
   phosphatidate (1-16:1, 2-18:1) [lipid particle] <=> phosphatidate (1-16:1, 2-18:1) [endoplasmic reticulum membrane]
   Note: Modeling reaction required for intercellular transport, gene unknown

1457. phosphatidate (1-16:1, 2-18:1) transport, ER membrane-mitochondrial membrane (r_3764)
   phosphatidate (1-16:1, 2-18:1) [endoplasmic reticulum membrane] <=> phosphatidate (1-16:1, 2-18:1) [mitochondrial membrane]
   Note: Modeling reaction required for intercellular transport, gene unknown

1458. phosphatidate (1-16:1, 2-18:1) transport, ER membrane-Golgi membrane (r_3802)
   phosphatidate (1-16:1, 2-18:1) [endoplasmic reticulum membrane] <=> phosphatidate (1-16:1, 2-18:1) [Golgi membrane]
   Note: Modeling reaction required for intercellular transport, gene unknown

1459. phosphatidate (1-16:1, 2-18:1) transport, ER membrane-vacuolar membrane (r_3834)
   phosphatidate (1-16:1, 2-18:1) [endoplasmic reticulum membrane] <=> phosphatidate (1-16:1, 2-18:1) [vacuolar membrane]
   Note: Modeling reaction required for intercellular transport, gene unknown

1460. phosphatidate (1-16:1, 2-18:1) transport, cell envelope-ER membrane (r_3908)
   phosphatidate (1-16:1, 2-18:1) [cell envelope] <=> phosphatidate (1-16:1, 2-18:1) [endoplasmic reticulum membrane]
   Note: Modeling reaction required for intercellular transport, gene unknown

1461. phosphatidate (1-18:0, 2-18:1) transport, lipid particle-ER membrane (r_3757)
   phosphatidate (1-18:0, 2-18:1) [lipid particle] <=> phosphatidate (1-18:0, 2-18:1) [endoplasmic reticulum membrane]
   Note: Modeling reaction required for intercellular transport, gene unknown

1462. phosphatidate (1-18:0, 2-18:1) transport, ER membrane-Golgi membrane (r_3803)
   phosphatidate (1-18:0, 2-18:1) [endoplasmic reticulum membrane] <=> phosphatidate (1-18:0, 2-18:1) [Golgi membrane]
   Note: Modeling reaction required for intercellular transport, gene unknown

1463. phosphatidate (1-18:0, 2-18:1) transport, ER membrane-vacuolar membrane (r_3835)
   phosphatidate (1-18:0, 2-18:1) [endoplasmic reticulum membrane] <=> phosphatidate (1-18:0, 2-18:1) [vacuolar membrane]
   Note: Modeling reaction required for intercellular transport, gene unknown

1464. phosphatidate (1-18:0, 2-18:1) transport, cell envelope-ER membrane (r_3909)
   phosphatidate (1-18:0, 2-18:1) [cell envelope] <=> phosphatidate (1-18:0, 2-18:1) [endoplasmic reticulum membrane]
   Note: Modeling reaction required for intercellular transport, gene unknown

1465. phosphatidate (1-18:1, 2-18:1) transport, lipid particle-ER membrane (r_3758)
   phosphatidate (1-18:1, 2-18:1) [lipid particle] <=> phosphatidate (1-18:1, 2-18:1) [endoplasmic reticulum membrane]
   Note: Modeling reaction required for intercellular transport, gene unknown

1466. phosphatidate (1-18:1, 2-18:1) transport, ER membrane-Golgi membrane (r_3804)
   phosphatidate (1-18:1, 2-18:1) [endoplasmic reticulum membrane] <=> phosphatidate (1-18:1, 2-18:1) [Golgi membrane]
   Note: Modeling reaction required for intercellular transport, gene unknown

1467. phosphatidate (1-18:1, 2-18:1) transport, ER membrane-vacuolar membrane (r_3836)
   phosphatidate (1-18:1, 2-18:1) [endoplasmic reticulum membrane] <=> phosphatidate (1-18:1, 2-18:1) [vacuolar membrane]
   Note: Modeling reaction required for intercellular transport, gene unknown

1468. phosphatidate (1-18:1, 2-18:1) transport, cell envelope-ER membrane (r_3910)
   phosphatidate (1-18:1, 2-18:1) [cell envelope] <=> phosphatidate (1-18:1, 2-18:1) [endoplasmic reticulum membrane]
   Note: Modeling reaction required for intercellular transport, gene unknown

1469. phosphatidyl-L-serine (1-16:0, 2-16:1) transport, ER membrane-mitochondrial membrane (r_3765)
   phosphatidyl-L-serine (1-16:0, 2-16:1) [endoplasmic reticulum membrane] <=> phosphatidyl-L-serine (1-16:0, 2-16:1) [mitochondrial membrane]
   Note: Modeling reaction required for intercellular transport, gene unknown

1470. phosphatidyl-L-serine (1-16:1, 2-16:1) transport, ER membrane-mitochondrial membrane (r_3766)
   phosphatidyl-L-serine (1-16:1, 2-16:1) [endoplasmic reticulum membrane] <=> phosphatidyl-L-serine (1-16:1, 2-16:1) [mitochondrial membrane]
   Note: Modeling reaction required for intercellular transport, gene unknown

1471. phosphatidyl-L-serine (1-18:0, 2-16:1) transport, ER membrane-mitochondrial membrane (r_3767)
   phosphatidyl-L-serine (1-18:0, 2-16:1) [endoplasmic reticulum membrane] <=> phosphatidyl-L-serine (1-18:0, 2-16:1) [mitochondrial membrane]
   Note: Modeling reaction required for intercellular transport, gene unknown

1472. phosphatidyl-L-serine (1-18:1, 2-16:1) transport, ER membrane-mitochondrial membrane (r_3768)
   phosphatidyl-L-serine (1-18:1, 2-16:1) [endoplasmic reticulum membrane] <=> phosphatidyl-L-serine (1-18:1, 2-16:1) [mitochondrial membrane]
   Note: Modeling reaction required for intercellular transport, gene unknown

1473. phosphatidyl-L-serine (1-16:0, 2-18:1) transport, ER membrane-mitochondrial membrane (r_3769)
   phosphatidyl-L-serine (1-16:0, 2-18:1) [endoplasmic reticulum membrane] <=> phosphatidyl-L-serine (1-16:0, 2-18:1) [mitochondrial membrane]
   Note: Modeling reaction required for intercellular transport, gene unknown

1474. phosphatidyl-L-serine (1-16:1, 2-18:1) transport, ER membrane-mitochondrial membrane (r_3770)
   phosphatidyl-L-serine (1-16:1, 2-18:1) [endoplasmic reticulum membrane] <=> phosphatidyl-L-serine (1-16:1, 2-18:1) [mitochondrial membrane]
   Note: Modeling reaction required for intercellular transport, gene unknown

1475. phosphatidyl-L-serine (1-18:0, 2-18:1) transport, ER membrane-mitochondrial membrane (r_3771)
   phosphatidyl-L-serine (1-18:0, 2-18:1) [endoplasmic reticulum membrane] <=> phosphatidyl-L-serine (1-18:0, 2-18:1) [mitochondrial membrane]
   Note: Modeling reaction required for intercellular transport, gene unknown

1476. phosphatidyl-L-serine (1-18:1, 2-18:1) transport, ER membrane-mitochondrial membrane (r_3772)
   phosphatidyl-L-serine (1-18:1, 2-18:1) [endoplasmic reticulum membrane] <=> phosphatidyl-L-serine (1-18:1, 2-18:1) [mitochondrial membrane]
   Note: Modeling reaction required for intercellular transport, gene unknown

1477. phosphatidylethanolamine (1-16:0, 2-16:1) transport, mitochondrial membrane-ER membrane (r_3773)
   phosphatidylethanolamine (1-16:0, 2-16:1) [mitochondrial membrane] <=> phosphatidylethanolamine (1-16:0, 2-16:1) [endoplasmic reticulum membrane]
   Note: Modeling reaction required for intercellular transport, gene unknown

1478. phosphatidylethanolamine (1-16:0, 2-16:1) transport, ER membrane-lipid particle (r_3739)
   phosphatidylethanolamine (1-16:0, 2-16:1) [endoplasmic reticulum membrane] <=> phosphatidylethanolamine (1-16:0, 2-16:1) [lipid particle]
   Note: Modeling reaction required for intercellular transport, gene unknown

1479. phosphatidylethanolamine (1-16:0, 2-16:1) transport, Golgi membrane-ER membrane (r_3821)
   phosphatidylethanolamine (1-16:0, 2-16:1) [Golgi membrane] <=> phosphatidylethanolamine (1-16:0, 2-16:1) [endoplasmic reticulum membrane]
   Note: Modeling reaction required for intercellular transport, gene unknown

1480. phosphatidylethanolamine (1-16:0, 2-16:1) transport, vacuolar membrane-ER membrane (r_3853)
   phosphatidylethanolamine (1-16:0, 2-16:1) [vacuolar membrane] <=> phosphatidylethanolamine (1-16:0, 2-16:1) [endoplasmic reticulum membrane]
   Note: Modeling reaction required for intercellular transport, gene unknown

1481. phosphatidylethanolamine (1-16:0, 2-16:1) transport, ER membrane-cell envelope (r_3885)
   phosphatidylethanolamine (1-16:0, 2-16:1) [endoplasmic reticulum membrane] <=> phosphatidylethanolamine (1-16:0, 2-16:1) [cell envelope]
   Note: Modeling reaction required for intercellular transport, gene unknown

1482. phosphatidylethanolamine (1-16:0, 2-16:1) [endoplasmic reticulum membrane] SLIME rxn (r_3997)
   phosphatidylethanolamine (1-16:0, 2-16:1) [endoplasmic reticulum membrane] => 0.68995 phosphatidylethanolamine backbone [endoplasmic reticulum membrane] + 0.25643 C16:0 chain [cytoplasm] + 0.25441 C16:1 chain [cytoplasm]
   Note: Identified by MENECO to produce biomass components

1483. phosphatidylethanolamine transport, ER membrane-cytoplasm (r_4005)
   phosphatidylethanolamine backbone [endoplasmic reticulum membrane] <=> phosphatidylethanolamine backbone [cytoplasm]
   Note: Modeling reaction required for intercellular transport, gene unknown

1484. phosphatidylethanolamine (1-16:1, 2-16:1) transport, mitochondrial membrane-ER membrane (r_3774)
   phosphatidylethanolamine (1-16:1, 2-16:1) [mitochondrial membrane] <=> phosphatidylethanolamine (1-16:1, 2-16:1) [endoplasmic reticulum membrane]
   Note: Modeling reaction required for intercellular transport, gene unknown

1485. phosphatidylethanolamine (1-16:1, 2-16:1) transport, ER membrane-lipid particle (r_3740)
   phosphatidylethanolamine (1-16:1, 2-16:1) [endoplasmic reticulum membrane] <=> phosphatidylethanolamine (1-16:1, 2-16:1) [lipid particle]
   Note: Modeling reaction required for intercellular transport, gene unknown

1486. phosphatidylethanolamine (1-16:1, 2-16:1) transport, Golgi membrane-ER membrane (r_3822)
   phosphatidylethanolamine (1-16:1, 2-16:1) [Golgi membrane] <=> phosphatidylethanolamine (1-16:1, 2-16:1) [endoplasmic reticulum membrane]
   Note: Modeling reaction required for intercellular transport, gene unknown

1487. phosphatidylethanolamine (1-16:1, 2-16:1) transport, vacuolar membrane-ER membrane (r_3854)
   phosphatidylethanolamine (1-16:1, 2-16:1) [vacuolar membrane] <=> phosphatidylethanolamine (1-16:1, 2-16:1) [endoplasmic reticulum membrane]
   Note: Modeling reaction required for intercellular transport, gene unknown

1488. phosphatidylethanolamine (1-16:1, 2-16:1) transport, ER membrane-cell envelope (r_3886)
   phosphatidylethanolamine (1-16:1, 2-16:1) [endoplasmic reticulum membrane] <=> phosphatidylethanolamine (1-16:1, 2-16:1) [cell envelope]
   Note: Modeling reaction required for intercellular transport, gene unknown

1489. phosphatidylethanolamine (1-16:1, 2-16:1) [endoplasmic reticulum membrane] SLIME rxn (r_3998)
   phosphatidylethanolamine (1-16:1, 2-16:1) [endoplasmic reticulum membrane] => 0.68794 phosphatidylethanolamine backbone [endoplasmic reticulum membrane] + 0.50883 C16:1 chain [cytoplasm]
   Note: Identified by MENECO to produce biomass components

1490. phosphatidylethanolamine (1-18:0, 2-16:1) transport, mitochondrial membrane-ER membrane (r_3775)
   phosphatidylethanolamine (1-18:0, 2-16:1) [mitochondrial membrane] <=> phosphatidylethanolamine (1-18:0, 2-16:1) [endoplasmic reticulum membrane]
   Note: Modeling reaction required for intercellular transport, gene unknown

1491. phosphatidylethanolamine (1-18:0, 2-16:1) transport, ER membrane-lipid particle (r_3741)
   phosphatidylethanolamine (1-18:0, 2-16:1) [endoplasmic reticulum membrane] <=> phosphatidylethanolamine (1-18:0, 2-16:1) [lipid particle]
   Note: Modeling reaction required for intercellular transport, gene unknown

1492. phosphatidylethanolamine (1-18:0, 2-16:1) transport, Golgi membrane-ER membrane (r_3823)
   phosphatidylethanolamine (1-18:0, 2-16:1) [Golgi membrane] <=> phosphatidylethanolamine (1-18:0, 2-16:1) [endoplasmic reticulum membrane]
   Note: Modeling reaction required for intercellular transport, gene unknown

1493. phosphatidylethanolamine (1-18:0, 2-16:1) transport, vacuolar membrane-ER membrane (r_3855)
   phosphatidylethanolamine (1-18:0, 2-16:1) [vacuolar membrane] <=> phosphatidylethanolamine (1-18:0, 2-16:1) [endoplasmic reticulum membrane]
   Note: Modeling reaction required for intercellular transport, gene unknown

1494. phosphatidylethanolamine (1-18:0, 2-16:1) transport, ER membrane-cell envelope (r_3887)
   phosphatidylethanolamine (1-18:0, 2-16:1) [endoplasmic reticulum membrane] <=> phosphatidylethanolamine (1-18:0, 2-16:1) [cell envelope]
   Note: Modeling reaction required for intercellular transport, gene unknown

1495. phosphatidylethanolamine (1-18:0, 2-16:1) [endoplasmic reticulum membrane] SLIME rxn (r_3999)
   phosphatidylethanolamine (1-18:0, 2-16:1) [endoplasmic reticulum membrane] => 0.71801 phosphatidylethanolamine backbone [endoplasmic reticulum membrane] + 0.25441 C16:1 chain [cytoplasm] + 0.28448 C18:0 chain [cytoplasm]
   Note: Identified by MENECO to produce biomass components

1496. phosphatidylethanolamine (1-18:1, 2-16:1) transport, mitochondrial membrane-ER membrane (r_3776)
   phosphatidylethanolamine (1-18:1, 2-16:1) [mitochondrial membrane] <=> phosphatidylethanolamine (1-18:1, 2-16:1) [endoplasmic reticulum membrane]
   Note: Modeling reaction required for intercellular transport, gene unknown

1497. phosphatidylethanolamine (1-18:1, 2-16:1) transport, ER membrane-lipid particle (r_3742)
   phosphatidylethanolamine (1-18:1, 2-16:1) [endoplasmic reticulum membrane] <=> phosphatidylethanolamine (1-18:1, 2-16:1) [lipid particle]
   Note: Modeling reaction required for intercellular transport, gene unknown

1498. phosphatidylethanolamine (1-18:1, 2-16:1) transport, Golgi membrane-ER membrane (r_3824)
   phosphatidylethanolamine (1-18:1, 2-16:1) [Golgi membrane] <=> phosphatidylethanolamine (1-18:1, 2-16:1) [endoplasmic reticulum membrane]
   Note: Modeling reaction required for intercellular transport, gene unknown

1499. phosphatidylethanolamine (1-18:1, 2-16:1) transport, vacuolar membrane-ER membrane (r_3856)
   phosphatidylethanolamine (1-18:1, 2-16:1) [vacuolar membrane] <=> phosphatidylethanolamine (1-18:1, 2-16:1) [endoplasmic reticulum membrane]
   Note: Modeling reaction required for intercellular transport, gene unknown

1500. phosphatidylethanolamine (1-18:1, 2-16:1) transport, ER membrane-cell envelope (r_3888)
   phosphatidylethanolamine (1-18:1, 2-16:1) [endoplasmic reticulum membrane] <=> phosphatidylethanolamine (1-18:1, 2-16:1) [cell envelope]
   Note: Modeling reaction required for intercellular transport, gene unknown

1501. phosphatidylethanolamine (1-18:1, 2-16:1) [endoplasmic reticulum membrane] SLIME rxn (r_4000)
   phosphatidylethanolamine (1-18:1, 2-16:1) [endoplasmic reticulum membrane] => 0.71599 phosphatidylethanolamine backbone [endoplasmic reticulum membrane] + 0.25441 C16:1 chain [cytoplasm] + 0.28247 C18:1 chain [cytoplasm]
   Note: Identified by MENECO to produce biomass components

1502. phosphatidylethanolamine (1-16:0, 2-18:1) transport, mitochondrial membrane-ER membrane (r_3777)
   phosphatidylethanolamine (1-16:0, 2-18:1) [mitochondrial membrane] <=> phosphatidylethanolamine (1-16:0, 2-18:1) [endoplasmic reticulum membrane]
   Note: Modeling reaction required for intercellular transport, gene unknown

1503. phosphatidylethanolamine (1-16:0, 2-18:1) transport, ER membrane-lipid particle (r_3743)
   phosphatidylethanolamine (1-16:0, 2-18:1) [endoplasmic reticulum membrane] <=> phosphatidylethanolamine (1-16:0, 2-18:1) [lipid particle]
   Note: Modeling reaction required for intercellular transport, gene unknown

1504. phosphatidylethanolamine (1-16:0, 2-18:1) transport, Golgi membrane-ER membrane (r_3825)
   phosphatidylethanolamine (1-16:0, 2-18:1) [Golgi membrane] <=> phosphatidylethanolamine (1-16:0, 2-18:1) [endoplasmic reticulum membrane]
   Note: Modeling reaction required for intercellular transport, gene unknown

1505. phosphatidylethanolamine (1-16:0, 2-18:1) transport, vacuolar membrane-ER membrane (r_3857)
   phosphatidylethanolamine (1-16:0, 2-18:1) [vacuolar membrane] <=> phosphatidylethanolamine (1-16:0, 2-18:1) [endoplasmic reticulum membrane]
   Note: Modeling reaction required for intercellular transport, gene unknown

1506. phosphatidylethanolamine (1-16:0, 2-18:1) transport, ER membrane-cell envelope (r_3889)
   phosphatidylethanolamine (1-16:0, 2-18:1) [endoplasmic reticulum membrane] <=> phosphatidylethanolamine (1-16:0, 2-18:1) [cell envelope]
   Note: Modeling reaction required for intercellular transport, gene unknown

1507. phosphatidylethanolamine (1-16:0, 2-18:1) [endoplasmic reticulum membrane] SLIME rxn (r_4001)
   phosphatidylethanolamine (1-16:0, 2-18:1) [endoplasmic reticulum membrane] => 0.71801 phosphatidylethanolamine backbone [endoplasmic reticulum membrane] + 0.25643 C16:0 chain [cytoplasm] + 0.28247 C18:1 chain [cytoplasm]
   Note: Identified by MENECO to produce biomass components

1508. phosphatidylethanolamine (1-16:1, 2-18:1) transport, mitochondrial membrane-ER membrane (r_3778)
   phosphatidylethanolamine (1-16:1, 2-18:1) [mitochondrial membrane] <=> phosphatidylethanolamine (1-16:1, 2-18:1) [endoplasmic reticulum membrane]
   Note: Modeling reaction required for intercellular transport, gene unknown

1509. phosphatidylethanolamine (1-16:1, 2-18:1) transport, ER membrane-lipid particle (r_3744)
   phosphatidylethanolamine (1-16:1, 2-18:1) [endoplasmic reticulum membrane] <=> phosphatidylethanolamine (1-16:1, 2-18:1) [lipid particle]
   Note: Modeling reaction required for intercellular transport, gene unknown

1510. phosphatidylethanolamine (1-16:1, 2-18:1) transport, Golgi membrane-ER membrane (r_3826)
   phosphatidylethanolamine (1-16:1, 2-18:1) [Golgi membrane] <=> phosphatidylethanolamine (1-16:1, 2-18:1) [endoplasmic reticulum membrane]
   Note: Modeling reaction required for intercellular transport, gene unknown

1511. phosphatidylethanolamine (1-16:1, 2-18:1) transport, vacuolar membrane-ER membrane (r_3858)
   phosphatidylethanolamine (1-16:1, 2-18:1) [vacuolar membrane] <=> phosphatidylethanolamine (1-16:1, 2-18:1) [endoplasmic reticulum membrane]
   Note: Modeling reaction required for intercellular transport, gene unknown

1512. phosphatidylethanolamine (1-16:1, 2-18:1) transport, ER membrane-cell envelope (r_3890)
   phosphatidylethanolamine (1-16:1, 2-18:1) [endoplasmic reticulum membrane] <=> phosphatidylethanolamine (1-16:1, 2-18:1) [cell envelope]
   Note: Modeling reaction required for intercellular transport, gene unknown

1513. phosphatidylethanolamine (1-16:1, 2-18:1) [endoplasmic reticulum membrane] SLIME rxn (r_4002)
   phosphatidylethanolamine (1-16:1, 2-18:1) [endoplasmic reticulum membrane] => 0.71599 phosphatidylethanolamine backbone [endoplasmic reticulum membrane] + 0.25441 C16:1 chain [cytoplasm] + 0.28247 C18:1 chain [cytoplasm]
   Note: Identified by MENECO to produce biomass components

1514. phosphatidylethanolamine (1-18:0, 2-18:1) transport, mitochondrial membrane-ER membrane (r_3779)
   phosphatidylethanolamine (1-18:0, 2-18:1) [mitochondrial membrane] <=> phosphatidylethanolamine (1-18:0, 2-18:1) [endoplasmic reticulum membrane]
   Note: Modeling reaction required for intercellular transport, gene unknown

1515. phosphatidylethanolamine (1-18:0, 2-18:1) transport, ER membrane-lipid particle (r_3745)
   phosphatidylethanolamine (1-18:0, 2-18:1) [endoplasmic reticulum membrane] <=> phosphatidylethanolamine (1-18:0, 2-18:1) [lipid particle]
   Note: Modeling reaction required for intercellular transport, gene unknown

1516. phosphatidylethanolamine (1-18:0, 2-18:1) transport, Golgi membrane-ER membrane (r_3827)
   phosphatidylethanolamine (1-18:0, 2-18:1) [Golgi membrane] <=> phosphatidylethanolamine (1-18:0, 2-18:1) [endoplasmic reticulum membrane]
   Note: Modeling reaction required for intercellular transport, gene unknown

1517. phosphatidylethanolamine (1-18:0, 2-18:1) transport, vacuolar membrane-ER membrane (r_3859)
   phosphatidylethanolamine (1-18:0, 2-18:1) [vacuolar membrane] <=> phosphatidylethanolamine (1-18:0, 2-18:1) [endoplasmic reticulum membrane]
   Note: Modeling reaction required for intercellular transport, gene unknown

1518. phosphatidylethanolamine (1-18:0, 2-18:1) transport, ER membrane-cell envelope (r_3891)
   phosphatidylethanolamine (1-18:0, 2-18:1) [endoplasmic reticulum membrane] <=> phosphatidylethanolamine (1-18:0, 2-18:1) [cell envelope]
   Note: Modeling reaction required for intercellular transport, gene unknown

1519. phosphatidylethanolamine (1-18:0, 2-18:1) [endoplasmic reticulum membrane] SLIME rxn (r_4003)
   phosphatidylethanolamine (1-18:0, 2-18:1) [endoplasmic reticulum membrane] => 0.74606 phosphatidylethanolamine backbone [endoplasmic reticulum membrane] + 0.28448 C18:0 chain [cytoplasm] + 0.28247 C18:1 chain [cytoplasm]
   Note: Identified by MENECO to produce biomass components

1520. phosphatidylethanolamine (1-18:1, 2-18:1) transport, mitochondrial membrane-ER membrane (r_3780)
   phosphatidylethanolamine (1-18:1, 2-18:1) [mitochondrial membrane] <=> phosphatidylethanolamine (1-18:1, 2-18:1) [endoplasmic reticulum membrane]
   Note: Modeling reaction required for intercellular transport, gene unknown

1521. phosphatidylethanolamine (1-18:1, 2-18:1) transport, ER membrane-lipid particle (r_3746)
   phosphatidylethanolamine (1-18:1, 2-18:1) [endoplasmic reticulum membrane] <=> phosphatidylethanolamine (1-18:1, 2-18:1) [lipid particle]
   Note: Modeling reaction required for intercellular transport, gene unknown

1522. phosphatidylethanolamine (1-18:1, 2-18:1) transport, Golgi membrane-ER membrane (r_3828)
   phosphatidylethanolamine (1-18:1, 2-18:1) [Golgi membrane] <=> phosphatidylethanolamine (1-18:1, 2-18:1) [endoplasmic reticulum membrane]
   Note: Modeling reaction required for intercellular transport, gene unknown

1523. phosphatidylethanolamine (1-18:1, 2-18:1) transport, vacuolar membrane-ER membrane (r_3860)
   phosphatidylethanolamine (1-18:1, 2-18:1) [vacuolar membrane] <=> phosphatidylethanolamine (1-18:1, 2-18:1) [endoplasmic reticulum membrane]
   Note: Modeling reaction required for intercellular transport, gene unknown

1524. phosphatidylethanolamine (1-18:1, 2-18:1) transport, ER membrane-cell envelope (r_3892)
   phosphatidylethanolamine (1-18:1, 2-18:1) [endoplasmic reticulum membrane] <=> phosphatidylethanolamine (1-18:1, 2-18:1) [cell envelope]
   Note: Modeling reaction required for intercellular transport, gene unknown

1525. phosphatidylethanolamine (1-18:1, 2-18:1) [endoplasmic reticulum membrane] SLIME rxn (r_4004)
   phosphatidylethanolamine (1-18:1, 2-18:1) [endoplasmic reticulum membrane] => 0.74405 phosphatidylethanolamine backbone [endoplasmic reticulum membrane] + 0.56493 C18:1 chain [cytoplasm]
   Note: Identified by MENECO to produce biomass components

1526. phosphatidylcholine (1-16:0, 2-16:1) transport, ER membrane-mitochondrial membrane (r_3781)
   phosphatidylcholine (1-16:0, 2-16:1) [endoplasmic reticulum membrane] <=> phosphatidylcholine (1-16:0, 2-16:1) [mitochondrial membrane]
   Note: Modeling reaction required for intercellular transport, gene unknown

1527. phosphatidylcholine (1-16:1, 2-16:1) transport, ER membrane-mitochondrial membrane (r_3782)
   phosphatidylcholine (1-16:1, 2-16:1) [endoplasmic reticulum membrane] <=> phosphatidylcholine (1-16:1, 2-16:1) [mitochondrial membrane]
   Note: Modeling reaction required for intercellular transport, gene unknown

1528. phosphatidylcholine (1-18:0, 2-16:1) transport, ER membrane-mitochondrial membrane (r_3783)
   phosphatidylcholine (1-18:0, 2-16:1) [endoplasmic reticulum membrane] <=> phosphatidylcholine (1-18:0, 2-16:1) [mitochondrial membrane]
   Note: Modeling reaction required for intercellular transport, gene unknown

1529. phosphatidylcholine (1-18:1, 2-16:1) transport, ER membrane-mitochondrial membrane (r_3784)
   phosphatidylcholine (1-18:1, 2-16:1) [endoplasmic reticulum membrane] <=> phosphatidylcholine (1-18:1, 2-16:1) [mitochondrial membrane]
   Note: Modeling reaction required for intercellular transport, gene unknown

1530. phosphatidylcholine (1-16:0, 2-18:1) transport, ER membrane-mitochondrial membrane (r_3785)
   phosphatidylcholine (1-16:0, 2-18:1) [endoplasmic reticulum membrane] <=> phosphatidylcholine (1-16:0, 2-18:1) [mitochondrial membrane]
   Note: Modeling reaction required for intercellular transport, gene unknown

1531. phosphatidylcholine (1-16:1, 2-18:1) transport, ER membrane-mitochondrial membrane (r_3786)
   phosphatidylcholine (1-16:1, 2-18:1) [endoplasmic reticulum membrane] <=> phosphatidylcholine (1-16:1, 2-18:1) [mitochondrial membrane]
   Note: Modeling reaction required for intercellular transport, gene unknown

1532. phosphatidylcholine (1-18:0, 2-18:1) transport, ER membrane-mitochondrial membrane (r_3787)
   phosphatidylcholine (1-18:0, 2-18:1) [endoplasmic reticulum membrane] <=> phosphatidylcholine (1-18:0, 2-18:1) [mitochondrial membrane]
   Note: Modeling reaction required for intercellular transport, gene unknown

1533. phosphatidylcholine (1-18:1, 2-18:1) transport, ER membrane-mitochondrial membrane (r_3788)
   phosphatidylcholine (1-18:1, 2-18:1) [endoplasmic reticulum membrane] <=> phosphatidylcholine (1-18:1, 2-18:1) [mitochondrial membrane]
   Note: Modeling reaction required for intercellular transport, gene unknown

1534. phosphatidyl-L-serine (1-16:0, 2-16:1) transport, ER membrane-Golgi membrane (r_3813)
   phosphatidyl-L-serine (1-16:0, 2-16:1) [endoplasmic reticulum membrane] <=> phosphatidyl-L-serine (1-16:0, 2-16:1) [Golgi membrane]
   Note: Modeling reaction required for intercellular transport, gene unknown